MapMan bin: Phytohormone action > abscisic acid > perception and signalling > receptor activities > cytoplasm-localized receptor complex
Species: Aquilegia oxysepala
Database: MapMan bin assignment (PLAZA 5.0)
Identifier: 11.1.2.1.1
Parent bin: Phytohormone action > abscisic acid > perception and signalling > receptor activities
Child terms with annotated genes: Phytohormone action > abscisic acid > perception and signalling > receptor activities > cytoplasm-localized receptor complex > receptor component PYL/RCAR (7); Phytohormone action > abscisic acid > perception and signalling > receptor activities > cytoplasm-localized receptor complex > regulatory phosphatase component (1)

Phytohormone action > abscisic acid > perception and signalling > receptor activities > cytoplasm-localized receptor complex > receptor component PYL/RCAR (7):
Aqoxy1G01295, Aqoxy1G03795, Aqoxy1G04049, Aqoxy2G00787, Aqoxy3G02358, Aqoxy4G00328, Aqoxy5G04194

Phytohormone action > abscisic acid > perception and signalling > receptor activities > cytoplasm-localized receptor complex > regulatory phosphatase component (1):
Aqoxy7G01141
